Phosphatidylglycerol biosynthesis in Pseudothioclava arenosa

Class: Phospholipid metabolism. Proteins placed by automatic annotation (unreviewed entries).

Sub-pathway: phosphatidylglycerol from CDP-diacylglycerol
Step 2 of 2: phosphatidylglycerophosphatase (EC 3.1.3.27). Genes: CLN94_06900 (A0A2A4CRU6)
  a 1,2-diacyl-sn-glycero-3-phospho-(1'-sn-glycero-3'-phosphate) + H2O = a 1,2-diacyl-sn-glycero-3-phospho-(1'-sn-glycerol) + phosphate [RHEA:33751]
